L-valine degradation in Mycolicibacterium chlorophenolicum

Class: Amino-acid degradation. Proteins placed by automatic annotation (unreviewed entries).

Member: 3-hydroxyisobutyrate dehydrogenase (EC 1.1.1.31). Genes: mmsB (MCHLDSM_04471, A0A0J6VME3)
  3-hydroxy-2-methylpropanoate + NAD(+) = 2-methyl-3-oxopropanoate + NADH + H(+) [RHEA:17681]
